# Protein modification > protein folding

Organism: Populus trichocarpa
Source: MapMan bin assignment (PLAZA 5.0)

Protein modification > protein folding > protein folding catalyst (Cyclophilin) (33):
LOC18094350 LOC18095299 LOC18095628 LOC18097822 LOC18100681 LOC18107279 LOC18110579 LOC7453640 LOC7454312 LOC7460252 LOC7461724 LOC7462976 LOC7463712 LOC7464871 LOC7468558 LOC7470252 LOC7472130 LOC7472146 LOC7474436 LOC7474941 LOC7477866 LOC7477961 LOC7478530 LOC7480010 LOC7482801
LOC7487769 LOC7489721 LOC7489779 LOC7490009 LOC7490647 LOC7493977 LOC7496556 LOC7498050

Protein modification > protein folding > protein folding catalyst (FKBP) (26):
- LOC18099802 (70 kDa peptidyl-prolyl isomerase)
- LOC18101400 (peptidyl-prolyl cis-trans isomerase FKBP20-1)
- LOC18103898 (peptidyl-prolyl cis-trans isomerase FKBP17-1, chloroplastic)
- LOC18105046 (peptidyl-prolyl cis-trans isomerase FKBP20-2, chloroplastic)
- LOC18106819 (peptidyl-prolyl cis-trans isomerase FKBP16-3, chloroplastic)
- LOC18110277 (uncharacterized LOC18110277)
- LOC7457644 (peptidyl-prolyl cis-trans isomerase FKBP16-1, chloroplastic)
- LOC7459501 (FK506-binding protein 2)
- LOC7459502 (peptidyl-prolyl cis-trans isomerase FKBP62)
- LOC7463843 (peptidyl-prolyl cis-trans isomerase FKBP42)
- LOC7467250 (70 kDa peptidyl-prolyl isomerase)
- LOC7468486 (peptidyl-prolyl cis-trans isomerase FKBP62)
- LOC7469571 (peptidyl-prolyl cis-trans isomerase FKBP16-3, chloroplastic)
- LOC7476763 (peptidyl-prolyl cis-trans isomerase FKBP53)
- LOC7477103 (photosynthetic NDH subunit of lumenal location 4, chloroplastic)
- LOC7482141 (peptidyl-prolyl cis-trans isomerase FKBP53)
- LOC7482292 (peptidyl-prolyl cis-trans isomerase FKBP42)
- LOC7482827 (peptidyl-prolyl cis-trans isomerase FKBP19, chloroplastic)
- LOC7485654 (peptidyl-prolyl cis-trans isomerase FKBP18, chloroplastic)
- LOC7486076 (peptidyl-prolyl cis-trans isomerase FKBP12)
- LOC7486506 (peptidyl-prolyl cis-trans isomerase FKBP16-4, chloroplastic)
- LOC7486539 (peptidyl-prolyl cis-trans isomerase PASTICCINO1)
- LOC7486734 (peptidyl-prolyl cis-trans isomerase FKBP17-2, chloroplastic)
- LOC7490387 (peptidyl-prolyl cis-trans isomerase FKBP20-1)
- LOC7491467 (peptidyl-prolyl cis-trans isomerase FKBP13, chloroplastic)
- Potri.007G087401

Protein modification > protein folding > nascent polypeptide chaperone (TF) (1):
LOC7474843

Protein modification > protein folding > peptidyl-prolyl isomerase (Parvulin) (3):
LOC7475028, LOC7460706, LOC7480175

Identifier: 18.13
Parent bin: Protein modification
Child terms with annotated genes: Protein modification > protein folding > protein folding catalyst (Cyclophilin) (33); Protein modification > protein folding > protein folding catalyst (FKBP) (26); Protein modification > protein folding > nascent polypeptide chaperone (TF) (1); Protein modification > protein folding > peptidyl-prolyl isomerase (Parvulin) (3)
